Cell cycle organisation > mitosis and meiosis > meiotic recombination > meiotic crossover > class I interference-sensitive crossover pathway > transverse filament protein of synaptonemal complex (ZYP1/ZIP1)
Citrus clementina, MapMan bin assignment (PLAZA 5.0)

Identifier: 13.3.5.5.1.3
Parent bin: Cell cycle organisation > mitosis and meiosis > meiotic recombination > meiotic crossover > class I interference-sensitive crossover pathway

Genes assigned to this bin (1):
- LOC18041450 (synaptonemal complex protein 1)
